L-proline biosynthesis in Mycobacterium simiae

Class: Amino-acid biosynthesis. Proteins placed by automatic annotation (unreviewed entries).

Sub-pathway: L-glutamate 5-semialdehyde from L-glutamate
Step 1 of 2: glutamate 5-kinase (EC 2.7.2.11). Genes: proB (B5M45_03415, A0A1X0YGV8), proB (F0Q45_06385, A0A5B1BU94)
  L-glutamate + ATP = L-glutamyl 5-phosphate + ADP [RHEA:14877]
Step 2 of 2: glutamate-5-semialdehyde dehydrogenase (EC 1.2.1.41). Genes: proA (B5M45_03335, A0A1X0YGI3), proA (F0Q45_06470, A0A5B1BUN4)
  L-glutamate 5-semialdehyde + phosphate + NADP(+) = L-glutamyl 5-phosphate + NADPH + H(+) [RHEA:19541]

Sub-pathway: L-proline from L-glutamate 5-semialdehyde
Step 1 of 1: pyrroline-5-carboxylate reductase (EC 1.5.1.2). Genes: proC (B5M45_12160, A0A1X0Y788)
  L-proline + NAD(+) = (S)-1-pyrroline-5-carboxylate + NADH + 2 H(+) [RHEA:14105]
  L-proline + NADP(+) = (S)-1-pyrroline-5-carboxylate + NADPH + 2 H(+) [RHEA:14109]
Step 1 of 1: pyrroline-5-carboxylate reductase (EC 1.5.1.2). Genes: proC (F0Q45_05385, A0A5B1BU47)
  L-proline + NADP(+) = (S)-1-pyrroline-5-carboxylate + NADPH + 2 H(+) [RHEA:14109]
  L-proline + NAD(+) = (S)-1-pyrroline-5-carboxylate + NADH + 2 H(+) [RHEA:14105]

Not placed at a step:
Other members. Genes: B5M45_02685 (A0A1X0YG84)
